CMP phosphorylation

Organism: Solanum pennellii
Source: SpennelliiCyc enzyme list, placed on PMN pathways by enzyme name (computationally predicted pathway/genome database)

Reactions in order:
1. ATP + CMP <=> ADP + CDP (EC 2.7.4.14, 2.7.4.25; RXN-11832)
   enzyme: CMP kinase, encoded by Sopen08g025880, Sopen03g023410, Sopen01g035340
2. ATP + CDP => ADP + CTP (EC 2.7.4.6; CDPKIN-RXN)
   no enzyme is linked to this step in the database

Genes (3): Sopen08g025880, Sopen03g023410, Sopen01g035340

Identifier: PWY-7205
Pathway class: Pyrimidine Nucleotide Salvage
Part of: superpathway of pyrimidine ribonucleosides salvage
Linked pathways: CMP -> pyrimidine ribonucleosides salvage I
Evidence in the reference record: experimental
